Pathway: Purine metabolism - Vreelandella titanicae
KEGG pathway htt00230
Organism: Vreelandella titanicae (Prokaryotes > Bacteria > other Gammaproteobacteria > Vreelandella)
Derived from the reference map by orthology, which does not show that the pathway is active here.
Only part of this genome's gene assignments is listed here.
Class: Metabolism > Nucleotide metabolism

## De novo purine biosynthesis, PRPP + glutamine => IMP (module M00048, complete in this genome)
Step 1: 5-Phospho-alpha-D-ribose 1-diphosphate + L-Glutamine => 5-Phosphoribosylamine. 5-Phosphoribosylamine + Diphosphate + L-Glutamate <=> L-Glutamine + 5-Phospho-alpha-D-ribose 1-diphosphate + H2O (R01072, EC 2.4.2.14). Catalysed by amidophosphoribosyltransferase: purF (HZS52_15655).
Step 2: 5-Phosphoribosylamine => 5'-Phosphoribosylglycinamide. ATP + 5-Phosphoribosylamine + Glycine <=> ADP + Orthophosphate + 5'-Phosphoribosylglycinamide (R04144, EC 6.3.4.13). Catalysed by phosphoribosylamine---glycine ligase: purD (HZS52_13250).
Step 3: 5'-Phosphoribosylglycinamide => 5'-Phosphoribosyl-N-formylglycinamide. 10-Formyltetrahydrofolate + 5'-Phosphoribosylglycinamide <=> Tetrahydrofolate + 5'-Phosphoribosyl-N-formylglycinamide (R04325, EC 2.1.2.2). Catalysed by phosphoribosylglycinamide formyltransferase 1: purN (HZS52_15725).
Step 4: 5'-Phosphoribosyl-N-formylglycinamide => 2-(Formamido)-N1-(5'-phosphoribosyl)acetamidine. ATP + 5'-Phosphoribosyl-N-formylglycinamide + L-Glutamine + H2O <=> ADP + Orthophosphate + 2-(Formamido)-N1-(5'-phosphoribosyl)acetamidine + L-Glutamate (R04463, EC 6.3.5.3). Catalysed by phosphoribosylformylglycinamidine synthase: purL (HZS52_10225).
Step 5: 2-(Formamido)-N1-(5'-phosphoribosyl)acetamidine => Aminoimidazole ribotide. ATP + 2-(Formamido)-N1-(5'-phosphoribosyl)acetamidine <=> ADP + Orthophosphate + Aminoimidazole ribotide (R04208, EC 6.3.3.1). Catalysed by phosphoribosylformylglycinamidine cyclo-ligase: purM (HZS52_15730).
Step 6: Aminoimidazole ribotide => 5-Carboxyamino-1-(5-phospho-D-ribosyl)imidazole. ATP + Aminoimidazole ribotide + HCO3- <=> ADP + Orthophosphate + 5-Carboxyamino-1-(5-phospho-D-ribosyl)imidazole (R07404, EC 6.3.4.18). Catalysed by 5-(carboxyamino)imidazole ribonucleotide synthase: HZS52_12915.
Step 7: 5-Carboxyamino-1-(5-phospho-D-ribosyl)imidazole <=> 1-(5-Phospho-D-ribosyl)-5-amino-4-imidazolecarboxylate (R07405, EC 5.4.99.18). Catalysed by 5-(carboxyamino)imidazole ribonucleotide mutase: purE (HZS52_12910).
Step 8: 1-(5-Phospho-D-ribosyl)-5-amino-4-imidazolecarboxylate <=> 1-(5'-Phosphoribosyl)-5-amino-4-(N-succinocarboxamide)-imidazole. ATP + 1-(5-Phospho-D-ribosyl)-5-amino-4-imidazolecarboxylate + L-Aspartate <=> ADP + Orthophosphate + 1-(5'-Phosphoribosyl)-5-amino-4-(N-succinocarboxamide)-imidazole (R04591, EC 6.3.2.6). Catalysed by phosphoribosylaminoimidazole-succinocarboxamide synthase: purC (HZS52_10300).
Step 9: 1-(5'-Phosphoribosyl)-5-amino-4-(N-succinocarboxamide)-imidazole <=> 1-(5'-Phosphoribosyl)-5-amino-4-imidazolecarboxamide. 1-(5'-Phosphoribosyl)-5-amino-4-(N-succinocarboxamide)-imidazole <=> Fumarate + 1-(5'-Phosphoribosyl)-5-amino-4-imidazolecarboxamide (R04559, EC 4.3.2.2). Catalysed by adenylosuccinate lyase: purB (HZS52_21750).
Step 10: 1-(5'-Phosphoribosyl)-5-amino-4-imidazolecarboxamide => 1-(5'-Phosphoribosyl)-5-formamido-4-imidazolecarboxamide. 10-Formyltetrahydrofolate + 1-(5'-Phosphoribosyl)-5-amino-4-imidazolecarboxamide <=> Tetrahydrofolate + 1-(5'-Phosphoribosyl)-5-formamido-4-imidazolecarboxamide (R04560, EC 2.1.2.3). Catalysed by phosphoribosylaminoimidazolecarboxamide formyltransferase / IMP cyclohydrolase: purH (HZS52_17955).
Step 11: 1-(5'-Phosphoribosyl)-5-formamido-4-imidazolecarboxamide <=> IMP. IMP + H2O <=> 1-(5'-Phosphoribosyl)-5-formamido-4-imidazolecarboxamide (R01127, EC 3.5.4.10). Catalysed by phosphoribosylaminoimidazolecarboxamide formyltransferase / IMP cyclohydrolase: purH.

## Adenine ribonucleotide degradation, AMP => Urate (module M00958, complete in this genome)
Step 1: AMP => IMP. Reaction R00181.
Step 2: IMP => Inosine. IMP + H2O <=> Inosine + Orthophosphate (R01126, EC 3.1.3.5, 3.1.3.-). Catalysed by 5'/3'-nucleotidase: surE (HZS52_11135); 5'-nucleotidase / UDP-sugar diphosphatase: HZS52_21105; GMP/IMP 5'-nucleotidase: yrfG (HZS52_20820).
Step 3: From the substrate of step 1: AMP => Adenosine. AMP + H2O <=> Adenosine + Orthophosphate (R00183, EC 3.1.3.5). Catalysed by 5'/3'-nucleotidase: surE; 5'-nucleotidase / UDP-sugar diphosphatase: HZS52_21105.
Step 4: Adenosine => Inosine. Adenosine + H2O <=> Inosine + Ammonia (R01560, EC 3.5.4.4). Catalysed by purine-nucleoside/S-methyl-5'-thioadenosine phosphorylase / adenosine deaminase: pgeF (HZS52_09640).
Step 5: Inosine <=> Hypoxanthine. Inosine + Orthophosphate <=> Hypoxanthine + alpha-D-Ribose 1-phosphate (R01863, EC 2.4.2.1). Catalysed by purine-nucleoside phosphorylase: deoD (HZS52_22885); purine-nucleoside/S-methyl-5'-thioadenosine phosphorylase / adenosine deaminase: pgeF.
Step 6: Hypoxanthine => Xanthine. Hypoxanthine + NAD+ + H2O <=> Xanthine + NADH + H+ (R01768, EC 1.17.1.4). Catalysed by xanthine dehydrogenase small subunit: xdhA (HZS52_16060); xanthine dehydrogenase large subunit: xdhB (HZS52_16055).
Step 7: Xanthine => Urate. Xanthine + NAD+ + H2O <=> Urate + NADH + H+ (R02103, EC 1.17.1.4). Catalysed by xanthine dehydrogenase small subunit: xdhA; xanthine dehydrogenase large subunit: xdhB.

## Guanine ribonucleotide biosynthesis, IMP => GDP,GTP (module M00050, complete in this genome)
Step 1: IMP => Xanthosine 5'-phosphate. IMP + NAD+ + H2O <=> Xanthosine 5'-phosphate + NADH + H+ (R01130, EC 1.1.1.205). Catalysed by IMP dehydrogenase: guaB (HZS52_00070), guaB (HZS52_24260).
Step 2: Xanthosine 5'-phosphate => GMP. ATP + Xanthosine 5'-phosphate + Ammonia <=> AMP + Diphosphate + GMP (R01230, EC 6.3.5.2). Catalysed by GMP synthase (glutamine-hydrolysing): guaA (HZS52_00065), HZS52_22955, guaA (HZS52_24255). Alternatively: ATP + Xanthosine 5'-phosphate + L-Glutamine + H2O <=> AMP + Diphosphate + GMP + L-Glutamate (R01231, EC 6.3.5.2). Catalysed by GMP synthase (glutamine-hydrolysing): guaA, HZS52_22955.
Step 3: GMP <=> GDP. ATP + GMP <=> ADP + GDP (R00332, EC 2.7.4.8). Catalysed by guanylate kinase: gmk (HZS52_04870).
Step 4: GDP <=> GTP. ATP + GDP <=> ADP + GTP (R00330, EC 2.7.4.6). Catalysed by nucleoside-diphosphate kinase: ndk (HZS52_00780).

## Adenine ribonucleotide biosynthesis, IMP => ADP,ATP (module M00049, complete in this genome)
Step 1: IMP => N6-(1,2-Dicarboxyethyl)-AMP. GTP + IMP + L-Aspartate <=> GDP + Orthophosphate + N6-(1,2-Dicarboxyethyl)-AMP (R01135, EC 6.3.4.4). Catalysed by adenylosuccinate synthase: HZS52_19490.
Step 2: N6-(1,2-Dicarboxyethyl)-AMP => AMP. N6-(1,2-Dicarboxyethyl)-AMP <=> Fumarate + AMP (R01083, EC 4.3.2.2). Catalysed by adenylosuccinate lyase: purB.
Step 3: AMP <=> ADP. ATP + AMP <=> 2 ADP (R00127, EC 2.7.4.3). Catalysed by adenylate kinase: adk (HZS52_10335).
Step 4: ADP <=> ATP. ATP + NDP <=> ADP + Nucleoside triphosphate (R00331, EC 2.7.4.6). Catalysed by nucleoside-diphosphate kinase: ndk.

## Deoxyribonucleotide biosynthesis, ADP/GDP/CDP/UDP => dATP/dGTP/dCTP/dUTP (module M00053, complete in this genome)
Step 1: ADP => dADP. dADP + Thioredoxin disulfide + H2O <=> Thioredoxin + ADP (R02017, EC 1.17.4.1). Catalysed by ribonucleoside-diphosphate reductase alpha chain: HZS52_03695, nrdE (HZS52_18880); ribonucleoside-diphosphate reductase beta chain: nrdF (HZS52_18875).
Step 2: dADP <=> dATP. ATP + dADP <=> ADP + dATP (R01137, EC 2.7.4.6). Catalysed by nucleoside-diphosphate kinase: ndk.
Step 3: New starting compound: GDP => dGDP. dGDP + Thioredoxin disulfide + H2O <=> GDP + Thioredoxin (R02019, EC 1.17.4.1). Catalysed by ribonucleoside-diphosphate reductase alpha chain: HZS52_03695, nrdE; ribonucleoside-diphosphate reductase beta chain: nrdF.
Step 4: dGDP <=> dGTP. ATP + dGDP <=> ADP + dGTP (R01857, EC 2.7.4.6). Catalysed by nucleoside-diphosphate kinase: ndk.
Step 5: New starting compound: CDP => dCDP. dCDP + Thioredoxin disulfide + H2O <=> Thioredoxin + CDP (R02024, EC 1.17.4.1). Catalysed by ribonucleoside-diphosphate reductase alpha chain: HZS52_03695, nrdE; ribonucleoside-diphosphate reductase beta chain: nrdF.
Step 6: dCDP => dCTP. ATP + dCDP <=> ADP + dCTP (R02326, EC 2.7.4.6). Catalysed by nucleoside-diphosphate kinase: ndk.
Step 7: New starting compound: UDP => dUDP. dUDP + Thioredoxin disulfide + H2O <=> Thioredoxin + UDP (R02018, EC 1.17.4.1). Catalysed by ribonucleoside-diphosphate reductase alpha chain: HZS52_03695, nrdE; ribonucleoside-diphosphate reductase beta chain: nrdF.
Step 8: dUDP => dUTP. ATP + dUDP <=> ADP + dUTP (R02331, EC 2.7.4.6). Catalysed by nucleoside-diphosphate kinase: ndk.

## Guanine ribonucleotide degradation, GMP => Urate (module M00959, complete in this genome)
Step 1: GMP => Guanosine. GMP + H2O <=> Guanosine + Orthophosphate (R01227, EC 3.1.3.5, 3.1.3.-). Catalysed by 5'/3'-nucleotidase: surE; 5'-nucleotidase / UDP-sugar diphosphatase: HZS52_21105; GMP/IMP 5'-nucleotidase: yrfG.
Step 2: Guanosine <=> Guanine. Guanosine + Orthophosphate <=> Guanine + alpha-D-Ribose 1-phosphate (R02147, EC 2.4.2.1). Catalysed by purine-nucleoside phosphorylase: deoD; purine-nucleoside/S-methyl-5'-thioadenosine phosphorylase / adenosine deaminase: pgeF.
Step 3: Guanine => Xanthine. Guanine + H2O <=> Xanthine + Ammonia (R01676, EC 3.5.4.3). Catalysed by guanine deaminase: guaD (HZS52_16045).
Step 4: Xanthine => Urate. Reaction R02103 (xdhA, xdhB), as in step 7 of module M00958.

## Purine degradation, xanthine => urea (module M00546, partly present)
Step 1: Xanthine => Urate. Reaction R02103 (xdhA, xdhB), as in step 7 of module M00958.
Step 2: Urate => 5-Hydroxyisourate. Reaction R02106 or R09514.
Step 3: 5-Hydroxyisourate => 5-Hydroxy-2-oxo-4-ureido-2,5-dihydro-1H-imidazole-5-carboxylate. 5-Hydroxyisourate + H2O <=> 5-Hydroxy-2-oxo-4-ureido-2,5-dihydro-1H-imidazole-5-carboxylate (R06601, EC 3.5.2.17). Catalysed by 5-hydroxyisourate hydrolase: uraH (HZS52_10555).
Step 4: 5-Hydroxy-2-oxo-4-ureido-2,5-dihydro-1H-imidazole-5-carboxylate => (S)-Allantoin. 5-Hydroxy-2-oxo-4-ureido-2,5-dihydro-1H-imidazole-5-carboxylate <=> (S)-Allantoin + CO2 (R06604, EC 4.1.1.97). Catalysed by 2-oxo-4-hydroxy-4-carboxy-5-ureidoimidazoline decarboxylase: uraD (HZS52_10550).
Step 5: (S)-Allantoin <=> Allantoate. (S)-Allantoin + H2O <=> Allantoate (R02425, EC 3.5.2.5). Catalysed by allantoinase: puuE (HZS52_10590).
Step 6: Allantoate <=> Urea. Reaction R02422.

## Further reactions
- D-Ribose 5-phosphate => 5-Phospho-alpha-D-ribose 1-diphosphate. ATP + D-Ribose 5-phosphate <=> AMP + 5-Phospho-alpha-D-ribose 1-diphosphate (R01049, EC 2.7.6.1). Catalysed by ribose-phosphate pyrophosphokinase: HZS52_12290.
- 1-(5'-Phosphoribosyl)-5-amino-4-imidazolecarboxamide <=> 5-Amino-4-imidazolecarboxyamide. 1-(5'-Phosphoribosyl)-5-amino-4-imidazolecarboxamide + Diphosphate <=> 5-Amino-4-imidazolecarboxyamide + 5-Phospho-alpha-D-ribose 1-diphosphate (R04378, EC 2.4.2.7). Catalysed by adenine phosphoribosyltransferase: HZS52_15800.
- AMP => Adenine. AMP + H2O <=> Adenine + D-Ribose 5-phosphate (R00182, EC 3.2.2.4). Catalysed by pyrimidine/purine-5'-nucleotide nucleosidase: HZS52_17220.
- Adenine => Hypoxanthine. Adenine + H2O <=> Hypoxanthine + Ammonia (R01244, EC 3.5.4.2). Catalysed by adenine deaminase: HZS52_16015.
- Hypoxanthine => IMP. IMP + Diphosphate <=> Hypoxanthine + 5-Phospho-alpha-D-ribose 1-diphosphate (R01132, EC 2.4.2.8). Catalysed by hypoxanthine phosphoribosyltransferase: HZS52_15875.
- Adenine <=> Deoxyadenosine. Deoxyadenosine + Orthophosphate <=> Adenine + 2-Deoxy-D-ribose 1-phosphate (R02557, EC 2.4.2.1). Catalysed by purine-nucleoside phosphorylase: deoD.
- dAMP <=> dADP. ATP + dAMP <=> ADP + dADP (R01547, EC 2.7.4.3). Catalysed by adenylate kinase: adk.
- dAMP <=> Deoxyadenosine. dAMP + H2O <=> Deoxyadenosine + Orthophosphate (R02088, EC 3.1.3.5). Catalysed by 5'/3'-nucleotidase: surE; 5'-nucleotidase / UDP-sugar diphosphatase: HZS52_21105.
- Deoxyinosine <=> Hypoxanthine. Deoxyinosine + Orthophosphate <=> Hypoxanthine + 2-Deoxy-D-ribose 1-phosphate (R02748, EC 2.4.2.1). Catalysed by purine-nucleoside phosphorylase: deoD.
- AMP <=> Adenine. AMP + Diphosphate <=> Adenine + 5-Phospho-alpha-D-ribose 1-diphosphate (R00190, EC 2.4.2.7). Catalysed by adenine phosphoribosyltransferase: HZS52_15800.
- Adenosine <=> Adenine. Adenosine + Orthophosphate <=> Adenine + alpha-D-Ribose 1-phosphate (R01561, EC 2.4.2.1). Catalysed by purine-nucleoside phosphorylase: deoD; purine-nucleoside/S-methyl-5'-thioadenosine phosphorylase / adenosine deaminase: pgeF.
- Xanthine => Xanthosine 5'-phosphate. Xanthosine 5'-phosphate + Diphosphate <=> Xanthine + 5-Phospho-alpha-D-ribose 1-diphosphate (R02142, EC 2.4.2.22, 2.4.2.8). Catalysed by hypoxanthine phosphoribosyltransferase: HZS52_15875; xanthine phosphoribosyltransferase: gpt (HZS52_15805).
- Xanthosine 5'-phosphate => Xanthosine. Xanthosine 5'-phosphate + H2O <=> Xanthosine + Orthophosphate (R02719, EC 3.1.3.5). Catalysed by 5'/3'-nucleotidase: surE; 5'-nucleotidase / UDP-sugar diphosphatase: HZS52_21105.
- Xanthosine <=> Xanthine. Xanthosine + Orthophosphate <=> Xanthine + alpha-D-Ribose 1-phosphate (R02297, EC 2.4.2.1). Catalysed by purine-nucleoside phosphorylase: deoD.
- (S)-Allantoin <=> (R)(-)-Allantoin (R03925, EC 5.1.99.3). Catalysed by allantoin racemase: HZS52_10585.
- Allantoate => (S)-Ureidoglycine. Allantoate + H2O <=> (S)-Ureidoglycine + Ammonia + CO2 (R02423, EC 3.5.3.9). Catalysed by allantoate deiminase: HZS52_08125.
- (S)-Ureidoglycine => (S)-Ureidoglycolate. (S)-Ureidoglycine + H2O <=> (S)-Ureidoglycolate + Ammonia (R05554, EC 3.5.3.26). Catalysed by (S)-ureidoglycine aminohydrolase: HZS52_10625.
- (S)-Ureidoglycolate <=> Urea + Glyoxylate. (S)-Ureidoglycolate <=> Glyoxylate + Urea (R00776, EC 4.3.2.3). Catalysed by ureidoglycolate lyase: HZS52_10630.
- Urea => HCO3- + Ammonia. Urea + 2 H2O <=> HCO3- + 2 Ammonia (R13420, EC 3.5.1.5). Catalysed by urease subunit alpha: ureC (HZS52_06305); urease subunit beta: HZS52_06300; urease subunit gamma: HZS52_06295.
- Oxamate => Oxalate + Ammonia. Oxamate + H2O <=> Oxalate + Ammonia (R11617, EC 3.5.1.126). Catalysed by oxamate amidohydrolase: HZS52_21610, ggt (HZS52_24060).
- P1,P4-Bis(5'-adenosyl)tetraphosphate => ADP. P1,P4-Bis(5'-adenosyl)tetraphosphate + H2O <=> 2 ADP (R00125, EC 3.6.1.41). Catalysed by bis(5'-nucleosyl)-tetraphosphatase (symmetrical): HZS52_11230.
- ATP => AMP. ATP + H2O <=> AMP + Diphosphate (R00087, EC 3.6.1.9). Catalysed by nucleoside triphosphate diphosphatase: mazG (HZS52_18730).
- 3',5'-Cyclic AMP => AMP. 3',5'-Cyclic AMP + H2O <=> AMP (R00191, EC 3.1.4.53). Catalysed by 3',5'-cyclic-AMP phosphodiesterase: HZS52_15110, HZS52_19800.
- ATP => dATP. ATP + Formate <=> dATP + CO2 + H2O (R11634, EC 1.1.98.6). Catalysed by ribonucleoside-triphosphate reductase (formate): HZS52_17300.
- Guanine => GMP. GMP + Diphosphate <=> Guanine + 5-Phospho-alpha-D-ribose 1-diphosphate (R01229, EC 2.4.2.22, 2.4.2.8). Catalysed by hypoxanthine phosphoribosyltransferase: HZS52_15875; xanthine phosphoribosyltransferase: gpt.
- dGTP => dGMP. dGTP + H2O <=> dGMP + Diphosphate (R01855, EC 3.6.1.-). Catalysed by XTP/dITP diphosphohydrolase: rdgB (HZS52_04410).
- dGMP <=> Deoxyguanosine. dGMP + H2O <=> Deoxyguanosine + Orthophosphate (R01968, EC 3.1.3.5). Catalysed by 5'/3'-nucleotidase: surE; 5'-nucleotidase / UDP-sugar diphosphatase: HZS52_21105.
- dGMP <=> dGDP. ATP + dGMP <=> ADP + dGDP (R02090, EC 2.7.4.8). Catalysed by guanylate kinase: gmk.
- N6-Succino-2-amino-2'-deoxyadenylate => dZMP. N6-Succino-2-amino-2'-deoxyadenylate <=> dZMP + Fumarate (R12851, EC 4.3.2.2). Catalysed by adenylosuccinate lyase: purB.
- dZMP => dZDP. dZMP + ATP <=> dZDP + ADP (R12852, EC 2.7.4.8). Catalysed by guanylate kinase: gmk.
- dZDP => dZTP. dZDP + ATP <=> dZTP + ADP (R12853, EC 2.7.4.6). Catalysed by nucleoside-diphosphate kinase: ndk.
- Deoxyguanosine <=> Guanine. Deoxyguanosine + Orthophosphate <=> Guanine + 2-Deoxy-D-ribose 1-phosphate (R01969, EC 2.4.2.1). Catalysed by purine-nucleoside phosphorylase: deoD.
- dGTP => Deoxyguanosine. dGTP + H2O <=> Deoxyguanosine + Triphosphate (R01856, EC 3.1.5.1). Catalysed by dGTPase: HZS52_04145.
- GTP => GMP. GTP + H2O <=> GMP + Diphosphate (R00426, EC 3.6.1.9). Catalysed by nucleoside triphosphate diphosphatase: mazG.
- GTP => Guanosine 3'-diphosphate 5'-triphosphate. ATP + GTP <=> AMP + Guanosine 3'-diphosphate 5'-triphosphate (R00429, EC 2.7.6.5). Catalysed by GTP pyrophosphokinase: relA (HZS52_18735); GTP diphosphokinase / guanosine-3',5'-bis(diphosphate) 3'-diphosphatase: HZS52_04880.
- Guanosine 3'-diphosphate 5'-triphosphate <=> Guanosine 3',5'-bis(diphosphate). Guanosine 3'-diphosphate 5'-triphosphate + H2O <=> Guanosine 3',5'-bis(diphosphate) + Orthophosphate (R03409, EC 3.6.1.11, 3.6.1.40). Catalysed by exopolyphosphatase / guanosine-5'-triphosphate,3'-diphosphate pyrophosphatase: ppx (HZS52_01350).
- Guanosine 3',5'-bis(diphosphate) <=> GDP. Guanosine 3',5'-bis(diphosphate) + H2O <=> GDP + Diphosphate (R00336, EC 3.1.7.2). Catalysed by GTP diphosphokinase / guanosine-3',5'-bis(diphosphate) 3'-diphosphatase: HZS52_04880.
- GTP => dGTP. GTP + Formate <=> dGTP + CO2 + H2O (R11633, EC 1.1.98.6). Catalysed by ribonucleoside-triphosphate reductase (formate): HZS52_17300.
- IDP <=> ITP. ATP + IDP <=> ADP + ITP (R00722, EC 2.7.4.6). Catalysed by nucleoside-diphosphate kinase: ndk.
- ITP => IMP. ITP + H2O <=> IMP + Diphosphate (R00720, EC 3.6.1.66). Catalysed by XTP/dITP diphosphohydrolase: rdgB; nucleoside triphosphate diphosphatase: mazG.
- ADP-ribose => D-Ribose 5-phosphate. ADP-ribose + H2O <=> AMP + D-Ribose 5-phosphate (R01054, EC 3.6.1.13, 3.6.1.-). Catalysed by ADP-ribose diphosphatase: HZS52_19810; ADP compounds hydrolase: nudE (HZS52_20825).
- alpha-D-Ribose 1-phosphate <=> D-Ribose 5-phosphate (R01057, EC 5.4.2.2, 5.4.2.7). Catalysed by phosphoglucomutase: HZS52_20400; phosphopentomutase: HZS52_22880; phosphomannomutase / phosphoglucomutase: HZS52_01540.
- XTP => Xanthosine 5'-phosphate. XTP + H2O <=> Xanthosine 5'-phosphate + Diphosphate (R02720, EC 3.6.1.66). Catalysed by XTP/dITP diphosphohydrolase: rdgB.
- dIDP <=> dITP. ATP + dIDP <=> ADP + dITP (R03530, EC 2.7.4.6). Catalysed by nucleoside-diphosphate kinase: ndk.
- dITP => 2'-Deoxyinosine 5'-phosphate. dITP + H2O <=> 2'-Deoxyinosine 5'-phosphate + Diphosphate (R03531, EC 3.6.1.66). Catalysed by XTP/dITP diphosphohydrolase: rdgB.
- 3'-AMP => Adenosine. 3'-AMP + H2O <=> Adenosine + Orthophosphate (R01562, EC 3.1.3.6). Catalysed by 5'/3'-nucleotidase: surE.
- Guanosine 3'-phosphate => Guanosine. Guanosine 3'-phosphate + H2O <=> Guanosine + Orthophosphate (R02148, EC 3.1.3.6). Catalysed by 5'/3'-nucleotidase: surE.
- Sulfate => Adenylyl sulfate. ATP + Sulfate <=> Diphosphate + Adenylyl sulfate (R00529, EC 2.7.7.4). Catalysed by bifunctional enzyme CysN/CysC: cysN (HZS52_20450); sulfate adenylyltransferase subunit 1: cysN (HZS52_19790); sulfate adenylyltransferase subunit 2: cysD (HZS52_19795).
- Adenylyl sulfate => 3'-Phosphoadenylyl sulfate. ATP + Adenylyl sulfate <=> ADP + 3'-Phosphoadenylyl sulfate (R00509, EC 2.7.1.25). Catalysed by bifunctional enzyme CysN/CysC: cysN.

## Modules complete in this genome
- De novo purine biosynthesis, PRPP + glutamine => IMP (M00048)
- Adenine ribonucleotide biosynthesis, IMP => ADP,ATP (M00049)
- Guanine ribonucleotide biosynthesis, IMP => GDP,GTP (M00050)
- Deoxyribonucleotide biosynthesis, ADP/GDP/CDP/UDP => dATP/dGTP/dCTP/dUTP (M00053)
- PRPP biosynthesis, ribose-5P => PRPP (M00005)
- Guanine ribonucleotide degradation, GMP => Urate (M00959)
- Adenine ribonucleotide degradation, AMP => Urate (M00958)
